# Methane metabolism - Methylocystis echinoides
KEGG pathway meci00680
Organism: Methylocystis echinoides (Prokaryotes > Bacteria > Alphaproteobacteria > Methylocystis)
Derived from the reference map by orthology, which does not show that the pathway is active here.
Only part of this genome's gene assignments is listed here.
Class: Metabolism > Energy metabolism

Methane is metabolized principally by methanotrophs and methanogens in the global carbon cycle. Methanotrophs consume methane as the only source of carbon, while methanogens produce methane as a metabolic byproduct. Methylotrophs, which are microorganisms that can obtain energy for growth by oxidizing one-carbon compounds, such as methanol and methane, are situated between methanotrophs and methanogens. Methanogens can obtain energy for growth by converting a limited number of substrates to methane under anaerobic conditions. Three types of methanogenic pathways are known: CO2 to methane, methanol to methane, and acetate to methane. Methanogens use 2-mercaptoethanesulfonate (CoM; coenzyme M) as the terminal methyl carrier in methanogenesis and have four enzymes for CoM biosynthesis. Coenzyme B-Coenzyme M heterodisulfide reductase (Hdr), requiring for the final reaction steps of methanogenic pathway, is divided into two types: cytoplasmic HdrABC in most methanogens and membrane-bound HdrED in Methanosarcina species. In methanotrophs and methyltrophs methane is oxidized to form formaldehyde, which is at the diverging point for further oxidation to CO2 for energy source and assimilation for biosynthesis. There are three pathways that convert formaldehyde to C2 or C3 compounds: serine pathway, ribulose monophosphate pathway, and xylulose monophosphate pathway. The first two pathways are found in prokaryotes and the third is found in yeast. As a special case of methylotrophs, various amines can be used as carbon sources in trimethylamine metabolism.

Serine biosynthesis, glycerate-3P => serine (module M00020, partly present):
(1) 3-Phospho-D-glycerate => 3-Phosphonooxypyruvate. 3-Phospho-D-glycerate + NAD+ <=> 3-Phosphonooxypyruvate + NADH + H+ (R01513, EC 1.1.1.95). Catalysed by D-3-phosphoglycerate dehydrogenase / 2-oxoglutarate reductase: serA (RVU70_07100).
(2) 3-Phosphonooxypyruvate => O-Phospho-L-serine. Reaction R04173.
(3) O-Phospho-L-serine => L-Serine. O-Phospho-L-serine + H2O <=> L-Serine + Orthophosphate (R00582, EC 3.1.3.3). Catalysed by phosphoserine phosphatase: serB (RVU70_15275).

Further reactions:
  Glycine => L-Serine. 5,10-Methylenetetrahydrofolate + Glycine + H2O <=> Tetrahydrofolate + L-Serine (R00945, EC 2.1.2.1). Catalysed by glycine hydroxymethyltransferase: glyA (RVU70_00890), glyA (RVU70_05570).
  2-Phospho-D-glycerate <=> Phosphoenolpyruvate. 2-Phospho-D-glycerate <=> Phosphoenolpyruvate + H2O (R00658, EC 4.2.1.11). Catalysed by enolase 1/2/3: eno (RVU70_04610), eno (RVU70_19465).
  Oxaloacetate => (S)-Malate. (S)-Malate + NAD+ <=> Oxaloacetate + NADH + H+ (R00342, EC 1.1.1.37). Catalysed by malate dehydrogenase: mdh (RVU70_01925).
  (S)-Malate => L-Malyl-CoA. ATP + (S)-Malate + CoA <=> ADP + Orthophosphate + L-Malyl-CoA (R01256, EC 6.2.1.9). Catalysed by malate-CoA ligase subunit alpha: sucD (RVU70_04170).
  Formylmethanofuran => 5-Formyl-5,6,7,8-tetrahydromethanopterin. Formylmethanofuran + 5,6,7,8-Tetrahydromethanopterin <=> Methanofuran + 5-Formyl-5,6,7,8-tetrahydromethanopterin (R03390, EC 2.3.1.101). Catalysed by formylmethanofuran--tetrahydromethanopterin N-formyltransferase: fhcD (RVU70_01105).
  5-Formyl-5,6,7,8-tetrahydromethanopterin <=> 5,10-Methenyltetrahydromethanopterin. 5,10-Methenyltetrahydromethanopterin + H2O <=> 5-Formyl-5,6,7,8-tetrahydromethanopterin + H+ (R03464, EC 3.5.4.27). Catalysed by methenyltetrahydromethanopterin cyclohydrolase: mch (RVU70_06505).
  Acetyl phosphate <=> Acetyl-CoA. Acetyl-CoA + Orthophosphate <=> CoA + Acetyl phosphate (R00230, EC 2.3.1.8). Catalysed by phosphate acetyltransferase: RVU70_03655.
  Acetate <=> Acetyl-CoA. ATP + Acetate + CoA <=> AMP + Diphosphate + Acetyl-CoA (R00235, EC 6.2.1.1). Catalysed by acetyl-CoA synthetase: acs (RVU70_07160).
  Phosphoenolpyruvate => (2R)-O-Phospho-3-sulfolactate. (2R)-O-Phospho-3-sulfolactate <=> Sulfite + Phosphoenolpyruvate (R07476, EC 4.4.1.19). Catalysed by phosphosulfolactate synthase: RVU70_12320.
  (2R)-3-Sulfolactate => 3-Sulfopyruvate. (2R)-3-Sulfolactate + NAD+ <=> 3-Sulfopyruvate + NADH + H+ (R07136, EC 1.1.1.37). Catalysed by malate dehydrogenase: mdh.
  Glycerone phosphate <=> D-Fructose 1,6-bisphosphate. D-Fructose 1,6-bisphosphate <=> Glycerone phosphate + D-Glyceraldehyde 3-phosphate (R01068, EC 4.1.2.13). Catalysed by fructose-bisphosphate aldolase, class II: fba (RVU70_05935).
  Methane => Methanol. Methane + Hydroquinone + Oxygen <=> Methanol + Quinone + H2O (R09518, EC 1.14.18.3). Catalysed by methane monooxygenase subunit A: amoA (RVU70_10455), amoA (RVU70_15995); methane/ammonia monooxygenase subunit B: amoB (RVU70_10460), amoB (RVU70_16000).
  L-Serine => 5,10-Methylenetetrahydromethanopterin. L-Serine + 5,6,7,8-Tetrahydromethanopterin <=> 5,10-Methylenetetrahydromethanopterin + Glycine + H2O (R09099, EC 2.1.2.1). Catalysed by glycine hydroxymethyltransferase: glyA.
  5,10-Methylenetetrahydromethanopterin => 5,10-Methenyltetrahydromethanopterin. 5,10-Methylenetetrahydromethanopterin + NADP+ <=> 5,10-Methenyltetrahydromethanopterin + NADPH (R08059, EC 1.5.1.-). Catalysed by methylene-tetrahydromethanopterin dehydrogenase: RVU70_02505.
  2-Phospho-D-glycerate <=> 3-Phospho-D-glycerate (R01518, EC 5.4.2.11). Catalysed by 2,3-bisphosphoglycerate-dependent phosphoglycerate mutase: RVU70_16745.
  Formate => CO2. Formate + NAD+ <=> H+ + CO2 + NADH (R00519, EC 1.17.1.9). Catalysed by formate dehydrogenase major subunit: fdhF (RVU70_04005); formate dehydrogenase iron-sulfur subunit: RVU70_04010; formate dehydrogenase subunit gamma: RVU70_04015.
  5,6,7,8-Tetrahydromethanopterin + Formaldehyde => 5,10-Methylenetetrahydromethanopterin. 5,6,7,8-Tetrahydromethanopterin + Formaldehyde <=> 5,10-Methylenetetrahydromethanopterin + H2O (R08058, EC 4.2.1.147). Catalysed by 5,6,7,8-tetrahydromethanopterin hydro-lyase: fae (RVU70_02500), fae (RVU70_03015), fae (RVU70_06520), fae (RVU70_06525).

Modules complete in this genome:
  Formaldehyde assimilation, serine pathway (M00346)
